MapMan bin: Protein translocation > peroxisome > PEX19 insertion system > chaperone component PEX19
Species: Oryza sativa ssp. japonica
Database: MapMan bin assignment (PLAZA 5.0)
Identifier: 23.4.2.1
Parent bin: Protein translocation > peroxisome > PEX19 insertion system

Genes assigned to this bin (1):
- LOC4330220 (peroxisome biogenesis protein 19-1)
